Organism: Lotus japonicus
Source: MapMan bin assignment (MapMan store resource 543)

Genes assigned to this bin (2):
- lotjagi2g1v0084500
- lotjagi5g1v0132800

MapMan bin: Cellular respiration > oxidative phosphorylation > cytochrome c reductase complex > component cytochrome c1
Identifier: 2.4.3.2
Parent bin: Cellular respiration > oxidative phosphorylation > cytochrome c reductase complex
